# Multi-process regulation > phosphatidylinositol and inositol phosphate system > degradation > phosphoinositide 3-phosphatase (PTEN)

Organism: Carica papaya
Source: MapMan bin assignment (PLAZA 5.0)

Genes assigned to this bin (3):
- Cpa.g.sc55.99
- Cpa.g.sc14.140
- Cpa.g.sc200.15

Identifier: 27.5.2.5
Parent bin: Multi-process regulation > phosphatidylinositol and inositol phosphate system > degradation
